MapMan bin: Solute transport > primary active transport > ABC superfamily > ABC1 family > subfamily ABCB transporter
Species: Oryza sativa ssp. japonica
Database: MapMan bin assignment (PLAZA 5.0)
Identifier: 24.1.3.1.1
Parent bin: Solute transport > primary active transport > ABC superfamily > ABC1 family

Genes assigned to this bin (21):
ABCB25 LOC107275736 LOC4323895 LOC4324305 LOC4324312 LOC4324720 LOC4326410 LOC4328566 LOC4328570 LOC4332438 LOC4335787 LOC4336189 LOC4337173 LOC4339511 LOC4339984 LOC4343172 LOC4346344 LOC9268765 LOC9269254 LOC9270100 OsABCB12
